Organism: Sphingobium wenxiniae LL03. Proteins placed by automatic annotation (unreviewed entries).

Sub-pathway: GMP from XMP (L-Gln route)
Step 1 of 1: GMP synthase (glutamine-hydrolyzing) (EC 6.3.5.2). Genes: guaA (L485_06145, T0GIC4)
  XMP + L-glutamine + ATP + H2O = GMP + L-glutamate + AMP + diphosphate + 2 H(+) [RHEA:11680]

Pathway: GMP biosynthesis (purine metabolism) in Sphingobium wenxiniae LL03.
